L-threonine biosynthesis in Malaciobacter molluscorum LMG 25693

Class: Amino-acid biosynthesis. Proteins placed by automatic annotation (unreviewed entries).

Sub-pathway: L-threonine from L-aspartate
Step 1 of 5: aspartate kinase (EC 2.7.2.4). Genes: CPU12_06585 (A0A2G1DI00), CPU12_01840 (A0A2G1DKI8)
  L-aspartate + ATP = 4-phospho-L-aspartate + ADP [RHEA:23776]
Step 2 of 5: aspartate-semialdehyde dehydrogenase (EC 1.2.1.11). Genes: asd (CPU12_03940, A0A2G1DJV1)
  L-aspartate 4-semialdehyde + phosphate + NADP(+) = 4-phospho-L-aspartate + NADPH + H(+) [RHEA:24284]
Step 3 of 5: homoserine dehydrogenase (EC 1.1.1.3). Genes: CPU12_10290 (A0A2G1DG15)
  L-homoserine + NADP(+) = L-aspartate 4-semialdehyde + NADPH + H(+) [RHEA:15761]
Step 4 of 5: homoserine kinase (EC 2.7.1.39). Genes: thrB (CPU12_03385, A0A2G1DK67)
  L-homoserine + ATP = O-phospho-L-homoserine + ADP + H(+) [RHEA:13985]
Step 5 of 5: threonine synthase (EC 4.2.3.1). Genes: CPU12_03240 (A0A2G1DKP0)
  O-phospho-L-homoserine + H2O = L-threonine + phosphate [RHEA:10840]
